# Carbapenem biosynthesis - Limibacterium fermenti
KEGG pathway lfg00332
Organism: Limibacterium fermenti (Prokaryotes > Bacteria > Bacteroidota > Limibacterium)
Genes are placed on KEGG's reference pathway by orthology. The organism may not use every step.
Only part of this genome's gene assignments is listed here.
Class: Metabolism > Biosynthesis of other secondary metabolites

[Reactions]
* L-Glutamate => L-Glutamyl 5-phosphate. ATP + L-Glutamate <=> ADP + L-Glutamyl 5-phosphate (R00239, EC 2.7.2.11). Catalysed by glutamate 5-kinase: proB (ABNK31_00510).
